Arginine biosynthesis - Flavobacterium johnsoniae UW101
KEGG pathway fjo00220
Organism: Flavobacterium johnsoniae UW101 (Prokaryotes > Bacteria > Bacteroidota > Flavobacterium)
Derived from the reference map by orthology, which does not show that the pathway is active here.
Class: Metabolism > Amino acid metabolism

Arginine biosynthesis, glutamate => acetylcitrulline => arginine (module M00845, partly present)
1. L-Glutamate => N-Acetyl-L-glutamate. Reaction R00259. No gene is listed for this step.
2. N-Acetyl-L-glutamate => N-Acetyl-L-glutamate 5-phosphate. ATP + N-Acetyl-L-glutamate <=> ADP + N-Acetyl-L-glutamate 5-phosphate (R02649, EC 2.7.2.8). Catalysed by acetylglutamate kinase: Fjoh_3429.
3. N-Acetyl-L-glutamate 5-phosphate => N-Acetyl-L-glutamate 5-semialdehyde. N-Acetyl-L-glutamate 5-semialdehyde + Orthophosphate + NADP+ <=> N-Acetyl-L-glutamate 5-phosphate + NADPH + H+ (R03443, EC 1.2.1.38). Catalysed by N-acetyl-gamma-glutamyl-phosphate reductase: Fjoh_3434.
4. N-Acetyl-L-glutamate 5-semialdehyde => N-Acetylornithine. N-Acetylornithine + 2-Oxoglutarate <=> N-Acetyl-L-glutamate 5-semialdehyde + L-Glutamate (R02283, EC 2.6.1.11). Catalysed by acetylornithine/N-succinyldiaminopimelate aminotransferase: Fjoh_2591, Fjoh_3433.
5. N-Acetylornithine + Carbamoyl phosphate => N-Acetyl-L-citrulline. Reaction R07245. No gene is listed for this step.
6. N-Acetyl-L-citrulline => L-Citrulline. N-Acetyl-L-citrulline + H2O <=> Acetate + L-Citrulline (R09107, EC 3.5.1.16). Catalysed by acetylornithine deacetylase: Fjoh_3428.
7. L-Citrulline + L-Aspartate => N-(L-Arginino)succinate. ATP + L-Citrulline + L-Aspartate <=> AMP + Diphosphate + N-(L-Arginino)succinate (R01954, EC 6.3.4.5). Catalysed by argininosuccinate synthase: Fjoh_3435.
8. N-(L-Arginino)succinate => L-Arginine + Fumarate. N-(L-Arginino)succinate <=> Fumarate + L-Arginine (R01086, EC 4.3.2.1). Catalysed by argininosuccinate lyase: Fjoh_3427.

Ornithine-ammonia cycle (module M00978, partly present)
1. Ammonia => L-Glutamine. ATP + L-Glutamate + Ammonia <=> ADP + Orthophosphate + L-Glutamine (R00253, EC 6.3.1.2). Catalysed by glutamine synthetase: Fjoh_2344, Fjoh_2345.
2. L-Glutamine => Carbamoyl phosphate. 2 ATP + L-Glutamine + HCO3- + H2O <=> 2 ADP + Orthophosphate + L-Glutamate + Carbamoyl phosphate (R00575, EC 6.3.5.5). Catalysed by carbamoyl-phosphate synthase large subunit: carB (Fjoh_0099); carbamoyl-phosphate synthase small subunit: Fjoh_0369.
3. Carbamoyl phosphate => L-Citrulline. Reaction R01398. No gene is listed for this step.
4. L-Citrulline => N-(L-Arginino)succinate. Reaction R01954 (Fjoh_3435), as in step 7 of module M00845.
5. N-(L-Arginino)succinate => L-Arginine. Reaction R01086 (Fjoh_3427), as in step 8 of module M00845.
6. L-Arginine => CO2 + Ammonia. Reaction R13308. No gene is listed for this step.

Further reactions
* N-Acetylornithine => L-Ornithine. N-Acetylornithine + H2O <=> Acetate + L-Ornithine (R00669, EC 3.5.1.16). Catalysed by acetylornithine deacetylase: Fjoh_3428.
* L-Arginine => L-Ornithine + Urea. L-Arginine + H2O <=> L-Ornithine + Urea (R00551, EC 3.5.3.1). Catalysed by arginase: Fjoh_4687.
* L-Glutamate <=> Ammonia. L-Glutamate + NAD+ + H2O <=> 2-Oxoglutarate + Ammonia + NADH + H+ (R00243, EC 1.4.1.3). Catalysed by glutamate dehydrogenase (NAD(P)+): Fjoh_4334.
* L-Glutamate <=> Ammonia. L-Glutamate + NADP+ + H2O <=> 2-Oxoglutarate + Ammonia + NADPH + H+ (R00248, EC 1.4.1.3, 1.4.1.4). Catalysed by glutamate dehydrogenase (NAD(P)+): Fjoh_4334; glutamate dehydrogenase (NADP+): Fjoh_0708.
* L-Glutamine => Ammonia. L-Glutamine + H2O <=> L-Glutamate + Ammonia (R00256, EC 6.3.5.5). Catalysed by carbamoyl-phosphate synthase large subunit: carB; carbamoyl-phosphate synthase small subunit: Fjoh_0369.
* Urea => Ammonia + HCO3-. Urea + 2 H2O <=> HCO3- + 2 Ammonia (R13420, EC 3.5.1.5). Catalysed by urease subunit alpha: ureC (Fjoh_4835); urease subunit beta: Fjoh_4836; urease subunit gamma: ureA (Fjoh_4837).
* 2-Oxoglutarate => L-Glutamate. L-Aspartate + 2-Oxoglutarate <=> Oxaloacetate + L-Glutamate (R00355, EC 2.6.1.1). Catalysed by aspartate aminotransferase: Fjoh_1747, Fjoh_2271.
